AGORA2 Gemmiger formicilis ERR1203953: Pentose and glucuronate interconversions
Organism: Gemmiger formicilis ERR1203953
8 reactions and 10 genes.
Reactions are grouped by the subsystem they have in other AGORA2 strains.

1. glucuronate isomerase (D-glucuronate) (GUI1), EC 5.3.1.12
   D-glucuronate <=> D-Fructuronate  (cytoplasm)
   Genes: ERR1203953.contigs.RAST.CDS.452 or ERR1203953.contigs.RAST.CDS.2633
   MetaNetX MNXR2849

2. Mannonate oxidoreductase (MANAO), EC 1.1.1.57
   D-Mannonate + NAD+ <=> D-Fructuronate + H+ + NADH  (cytoplasm)
   Genes: ERR1203953.contigs.RAST.CDS.1044
   MetaNetX MNXR3421

3. glucuronate isomerase (D-galacturonate) (GUI2), EC 5.3.1.12
   D-Galacturonate <=> D-Tagaturonate  (cytoplasm)
   Genes: ERR1203953.contigs.RAST.CDS.452 or ERR1203953.contigs.RAST.CDS.2633
   MetaNetX MNXR84894

4. tagaturonate reductase (TAGURr), EC 1.1.1.58
   D-Altronate + NAD+ <=> H+ + NADH + D-Tagaturonate  (cytoplasm)
   Genes: ERR1203953.contigs.RAST.CDS.2635
   MetaNetX MNXR4977

5. D-mannonate hydrolyase (MNNH), EC 4.2.1.8
   D-Mannonate => 2-Dehydro-3-deoxy-D-gluconate + H2O  (cytoplasm)
   Genes: ERR1203953.contigs.RAST.CDS.1045
   MetaNetX MNXR3617

6. 2-dehydro-3-deoxygluconokinase (DDGLK), EC 2.7.1.178, 2.7.1.45
   2-Dehydro-3-deoxy-D-gluconate + ATP => 2-Dehydro-3-deoxy-D-gluconate 6-phosphate + ADP + H+  (cytoplasm)
   Genes: ERR1203953.contigs.RAST.CDS.2008 or ERR1203953.contigs.RAST.CDS.2115

7. L-ribulose-phosphate 4-epimerase (RBP4E), EC 5.1.3.4
   L-Ribulose 5-phosphate <=> D-xylulose 5-phosphate(2-)  (cytoplasm)
   Genes: ERR1203953.contigs.RAST.CDS.345 or ERR1203953.contigs.RAST.CDS.1674
   MetaNetX MNXR4588

8. Rhamnulokinase (RMK2), EC 2.7.1.5
   ATP + L-xylulose <=> ADP + H+ + L-Xylulose 1-phosphate  (cytoplasm)
   Genes: ERR1203953.contigs.RAST.CDS.2615
   MetaNetX MNXR73818